Lipoprotein biosynthesis (signal peptide cleavage) in Loktanella atrilutea

Class: Protein modification. Proteins placed by automatic annotation (unreviewed entries).

Other members. Genes: lspA (SAMN05444339_10841, A0A1M5CPS5), lspA (SAMN05444339_12021, A0A1M5FEV2)
